Pathway: Nitrotoluene degradation - Halarcobacter anaerophilus
KEGG pathway aana00633
Organism: Halarcobacter anaerophilus (Prokaryotes > Bacteria > Campylobacterota > Halarcobacter)
Projected from a reference pathway through KEGG orthologs, so not all of it need apply to this organism.
Class: Metabolism > Xenobiotics biodegradation and metabolism

Reactions
  2,4-Diamino-6-nitrotoluene <=> 2,4-Diamino-6-hydroxylaminotoluene (R08034, EC 1.12.99.6, 1.2.7.1). Catalysed by pyruvate ferredoxin oxidoreductase alpha subunit: porA (AANAER_0265); pyruvate ferredoxin oxidoreductase beta subunit: porB (AANAER_0264); pyruvate ferredoxin oxidoreductase delta subunit: porD (AANAER_0266); pyruvate ferredoxin oxidoreductase gamma subunit: porG (AANAER_0267); uptake hydrogenase small subunit: AANAER_1108.
